Coenzyme metabolism > thiamine pyrophosphate biosynthesis > thiazole biosynthesis
Physcomitrium patens, MapMan bin assignment (PLAZA 5.0)

Identifier: 7.2.2
Parent bin: Coenzyme metabolism > thiamine pyrophosphate biosynthesis
Child terms with annotated genes: Coenzyme metabolism > thiamine pyrophosphate biosynthesis > thiazole biosynthesis > biosynthetic protein (Thi4) (7); Coenzyme metabolism > thiamine pyrophosphate biosynthesis > thiazole biosynthesis > hydoxyethylthiazole kinase (1)

Coenzyme metabolism > thiamine pyrophosphate biosynthesis > thiazole biosynthesis > biosynthetic protein (Thi4) (7):
- LOC112273035 (thiamine thiazole synthase 4, chloroplastic)
- LOC112276579 (thiamine thiazole synthase 4, chloroplastic-like)
- Pp3c20_13540
- Pp3c23_6580
- LOC112275550 (thiamine thiazole synthase 1, chloroplastic)
- Pp3c23_6600
- Pp3c20_13543

Coenzyme metabolism > thiamine pyrophosphate biosynthesis > thiazole biosynthesis > hydoxyethylthiazole kinase (1):
- LOC112286249 (hydroxyethylthiazole kinase)
